One subsystem of EMBL GEMs Streptomyces cacaoi subsp cacaoi NRRL B 1220, a genome-scale metabolic model of Streptomyces cacaoi subsp cacaoi NRRL B 1220: 7 reactions and 5 genes.
The model file names no subsystems; reactions are grouped by the subsystem or pathway that their identifiers have in BiGG, VMH, KEGG or MetaCyc, so a group may be only a fragment of its pathway.

1. D alanyl aminopeptidase, EC 3.4.13.22
   D-Alanyl-D-alanine + H2O -> 2 D-Alanine  (extracellular space)
   Genes: SCA03_RS12835

2. Dihydroxy acid dehydratase  2 3 dihydroxy 3 methylpentanoate
   (R)-2,3-Dihydroxy-3-methylpentanoate -> H2O + R 2 Oxo 3 methylpentanoate  (cytosol)

3. Isoleucine dehydrogenase, EC 1.4.1.20, 1.4.1.9
   H2O + L-Isoleucine + NAD+ <-> H+ + NADH + Ammonium + R 2 Oxo 3 methylpentanoate  (cytosol)
   Genes: SCA03_RS28445

4. Gamma glutamyltransferase, EC 3.4.19, 3.4.19.13
   Reduced glutathione + H2O <-> Cys-Gly + L-Glutamate  (extracellular space)
   Genes: WP_086817018.1

5. Imidazolonepropionase, EC 3.5.2, 3.5.2.7
   H2O + 4-Imidazolone-5-propanoate -> N-Formimidoyl-L-glutamate  (cytosol)
   Genes: hutI

6. Ornithine carbamoyltransferase, EC 2.1.3.3
   Carbamoyl phosphate + L Ornithine <-> L-Citrulline + H+ + Phosphate  (cytosol)

7. Ornithine transaminase, EC 2.6.1.13
   2-Oxoglutarate + L Ornithine -> L-Glutamate + L-Glutamate 5-semialdehyde  (cytosol)
   Genes: WP_086818478.1

Subsystem: Amino acids and related molecules